NAD(+) biosynthesis in Pseudomassariella vexata

Class: Cofactor biosynthesis. Proteins placed by automatic annotation (unreviewed entries).

Sub-pathway: NAD(+) from nicotinamide D-ribonucleotide
Step 1 of 1: nicotinamide-nucleotide adenylyltransferase (EC 2.7.7.1). Genes: BCR38DRAFT_434175 (A0A1Y2DXX4)
  beta-nicotinamide D-ribonucleotide + ATP + H(+) = diphosphate + NAD(+) [RHEA:21360]

Sub-pathway: nicotinate D-ribonucleotide from nicotinate
Step 1 of 1: nicotinate phosphoribosyltransferase (EC 6.3.4.21). Genes: BCR38DRAFT_421353 (A0A1Y2EF41)
  5-phospho-alpha-D-ribose 1-diphosphate + nicotinate + ATP + H2O = nicotinate beta-D-ribonucleotide + ADP + phosphate + diphosphate [RHEA:36163]

Sub-pathway: quinolinate from L-kynurenine
Step 1 of 3: kynurenine 3-monooxygenase (EC 1.14.13.9). Genes: BNA4 (BCR38DRAFT_455029, A0A1Y2EF18)
  L-kynurenine + NADPH + O2 + H(+) = 3-hydroxy-L-kynurenine + NADP(+) + H2O [RHEA:20545]
Step 2 of 3: kynureninase (EC 3.7.1.3). Genes: BNA5 (BCR38DRAFT_454488, A0A1Y2ED19)
  L-kynurenine + H2O = anthranilate + L-alanine + H(+) [RHEA:16813]
  3-hydroxy-L-kynurenine + H2O = 3-hydroxyanthranilate + L-alanine + H(+) [RHEA:25143]
Step 2 of 3: kynureninase (EC 3.7.1.3). Genes: BNA5 (BCR38DRAFT_456451, A0A1Y2E8A9)
  3-hydroxy-L-kynurenine + H2O = 3-hydroxyanthranilate + L-alanine + H(+) [RHEA:25143]
  L-kynurenine + H2O = anthranilate + L-alanine + H(+) [RHEA:16813]
Step 3 of 3: 3-hydroxyanthranilate 3,4-dioxygenase (EC 1.13.11.6). Genes: BNA1 (BCR38DRAFT_428779, A0A1Y2E4Z0), BNA1 (BCR38DRAFT_424249, A0A1Y2EBG8)
  3-hydroxyanthranilate + O2 = (2Z,4Z)-2-amino-3-carboxymuconate 6-semialdehyde [RHEA:17953]

Sub-pathway: nicotinate D-ribonucleotide from quinolinate
Step 1 of 1: nicotinate-nucleotide diphosphorylase (carboxylating) (EC 2.4.2.19). Genes: BCR38DRAFT_403071 (A0A1Y2D8Q6)
  nicotinate beta-D-ribonucleotide + CO2 + diphosphate = quinolinate + 5-phospho-alpha-D-ribose 1-diphosphate + 2 H(+) [RHEA:12733]

Sub-pathway: deamido-NAD(+) from nicotinate D-ribonucleotide
Step 1 of 1: nicotinate-nucleotide adenylyltransferase (EC 2.7.7.18); nicotinamide-nucleotide adenylyltransferase (EC 2.7.7.1). Genes: BCR38DRAFT_347742 (A0A1Y2DPV1)
  nicotinate beta-D-ribonucleotide + ATP + H(+) = deamido-NAD(+) + diphosphate [RHEA:22860]
  beta-nicotinamide D-ribonucleotide + ATP + H(+) = diphosphate + NAD(+) [RHEA:21360]

Sub-pathway: NAD(+) from deamido-NAD(+) (L-Gln route)
Step 1 of 1: NAD(+) synthase (glutamine-hydrolyzing) (EC 6.3.5.1). Genes: BCR38DRAFT_460080 (A0A1Y2DLE1)
  deamido-NAD(+) + L-glutamine + ATP + H2O = L-glutamate + AMP + diphosphate + NAD(+) + H(+) [RHEA:24384]
